acyl carrier protein metabolism

Organism: Boechera stricta
Source: BstrictaCyc enzyme list, placed on PMN pathways by enzyme name (computationally predicted pathway/genome database)

Steps:
1. all holo-acyl carrier proteins + H2O => 4'-phosphopantetheine + all apo-acyl carrier proteins + H+ (EC 3.1.4.14; 3.1.4.14-RXN)
   no enzyme is linked to this step in the database
   follows step 2
2. all apo-acyl carrier proteins + coenzyme A => adenosine 3',5'-bisphosphate + all holo-acyl carrier proteins + H+ (EC 2.7.8.7; HOLO-ACP-SYNTH-RXN)
   enzyme: holo-[acyl-carrier-protein] synthase, encoded by Bostr.19424s1078, Bostr.9638s0040, Bostr.0556s0091, Bostr.7128s0033, Bostr.5022s0126, Bostr.5022s0127, Bostr.5022s0140, Bostr.7128s0021

Genes (8): Bostr.19424s1078, Bostr.9638s0040, Bostr.0556s0091, Bostr.7128s0033, Bostr.5022s0126, Bostr.5022s0127, Bostr.5022s0140, Bostr.7128s0021

Identifier: PWY-6012
Synonyms: [acp] metabolism; ACP metabolism
Pathway class: Protein Modification
Evidence in the reference record: experimental

Summary (from the reference record of this pathway):
All polyketide synthases, fatty-acid synthases and non-ribosomal peptide synthases require post-translational modification of their constituent acyl-carrier-protein (ACP) domains to become catalytically active. The inactive apo-proteins are converted into their active holo-forms by transfer of the 4'-phosphopantetheine moiety of coenzyme A to the side chain hydroxy group of a conserved serine residue in each ACP domain. The human 4'-phosphopantetheinyl transferase enzyme can activate both the ACP domain of the human cytosolic multifunctional fatty acid synthase and that associated with human mitochondria as well as peptidyl-carrier and acyl-carrier proteins from prokaryotes [PMID 12815048]. In yeast, on the other hand, three different enzymes catalyze the activation of different ACP proteins. Removal of the 4-phosphopantetheinyl moiety from holo-ACP is carried out by EC 3.1.4.14, acyl carrier protein phosphodiesterase. The enzyme from E. coli has been characterized, and found not to be essential for growth. Its physiological role of is unknown [PMID 16107329].
